Taurine and hypotaurine metabolism - Streptomyces californicus
KEGG pathway scal00430
Organism: Streptomyces californicus (Prokaryotes > Bacteria > Actinomycetota > Streptomyces)
Genes are placed on KEGG's reference pathway by orthology. The organism may not use every step.
Only part of this genome's gene assignments is listed here.
Class: Metabolism > Metabolism of other amino acids

Phosphate acetyltransferase-acetate kinase pathway, acetyl-CoA => acetate (module M00579, complete in this genome)
(1) Acetyl-CoA <=> Acetyl phosphate. Acetyl-CoA + Orthophosphate <=> CoA + Acetyl phosphate (R00230, EC 2.3.1.8). Catalysed by phosphate acetyltransferase: pta (I6J39_25180).
(2) Acetyl phosphate <=> Acetate. ATP + Acetate <=> ADP + Acetyl phosphate (R00315, EC 2.7.2.1). Catalysed by acetate kinase: I6J39_25175.

Further reactions
  L-Cysteate => Taurine. L-Cysteate <=> Taurine + CO2 (R01682, EC 4.1.1.15). Catalysed by glutamate decarboxylase: I6J39_19480.
  2-Oxoglutarate + Taurine => L-Glutamate + Sulfoacetaldehyde. Taurine + 2-Oxoglutarate <=> Sulfoacetaldehyde + L-Glutamate (R01684, EC 2.6.1.55). Catalysed by taurine---2-oxoglutarate transaminase: I6J39_15420.
  L-Glutamate => 2-Oxoglutarate. L-Glutamate + NAD+ + H2O <=> 2-Oxoglutarate + Ammonia + NADH + H+ (R00243, EC 1.4.1.2). Catalysed by glutamate dehydrogenase: I6J39_12305.
  Taurine => 5-L-Glutamyl-taurine. (5-L-Glutamyl)-peptide + Taurine <=> Peptide + 5-L-Glutamyl-taurine (R01687, EC 2.3.2.2). Catalysed by gamma-glutamyltranspeptidase / glutathione hydrolase: ggt (I6J39_29590).
  Taurine => Aminoacetaldehyde + Sulfite. Taurine + 2-Oxoglutarate + Oxygen <=> Sulfite + Aminoacetaldehyde + Succinate + CO2 (R05320, EC 1.14.11.17). Catalysed by taurine dioxygenase: I6J39_20765.
  L-Alanine <=> Pyruvate. L-Alanine + NAD+ + H2O <=> Pyruvate + Ammonia + NADH + H+ (R00396, EC 1.4.1.1). Catalysed by alanine dehydrogenase: ald (I6J39_06040).
  3-Sulfino-L-alanine => Hypotaurine. 3-Sulfino-L-alanine <=> Hypotaurine + CO2 (R02466, EC 4.1.1.15). Catalysed by glutamate decarboxylase: I6J39_19480.

Modules complete in this genome
  Phosphate acetyltransferase-acetate kinase pathway, acetyl-CoA => acetate (M00579)
